Phosphatidylethanolamine biosynthesis in Albidovulum denitrificans

Class: Phospholipid metabolism. Proteins placed by automatic annotation (unreviewed entries).

Sub-pathway: phosphatidylethanolamine from CDP-diacylglycerol
Step 2 of 2: phosphatidylserine decarboxylase (EC 4.1.1.65). Genes: psd (LX70_01603, A0A2S8SAG5)
  a 1,2-diacyl-sn-glycero-3-phospho-L-serine + H(+) = a 1,2-diacyl-sn-glycero-3-phosphoethanolamine + CO2 [RHEA:20828]
